Vitamins and Cofactor Biosynthesis in Shewanella violacea DSS12
Subsystem of EMBL GEMs Shewanella violacea DSS12, a genome-scale metabolic model of Shewanella violacea DSS12. It holds 4 reactions and 4 genes.
The model file names no subsystems; reactions are grouped by the subsystem or pathway that their identifiers have in BiGG, VMH, KEGG or MetaCyc, so a group may be only a fragment of its pathway.

- CoA + H2O -> 2 H+ + Pantetheine 4'-phosphate + Adenosine 3',5'-bisphosphate in the cytosol. Acyl Carrier Protein Synthase (EC 3.6.1.-), encoded by WP_013051291.1.
- 2 S-Adenosyl-L-methionine + Coproporphyrinogen III + 2 NADPH + 2 Ferredoxin (oxidized form 4:2) -> 2 CO2 + 2 5'-Deoxyadenosine + 2 H+ + 2 L-Methionine + 2 NADP+ + Protoporphyrinogen IX + 2 Ferredoxin (reduced form 4:2) in the cytosol. Oxygen Independent coproporphyrinogen-III oxidase, encoded by WP_013050198.1.
- 3 Menaquinone 8 + Protoporphyrinogen IX -> 3 Menaquinol 8 + Protoporphyrin in the cytosol. Protoporphyrinogen oxidase (anaerobic, menaquinone), encoded by WP_013049342.1.
- D-4'-Phosphopantothenate + CTP + L-Cysteine -> N-((R)-4-Phosphopantothenoyl)-L-cysteine + CDP + H+ + Phosphate in the cytosol. Phosphopantothenate-cysteine ligase (EC 6.3.2.5), encoded by WP_013053322.1.